One subsystem of EMBL GEMs Methylocapsa palsarum NE2, a genome-scale metabolic model of Methylocapsa palsarum NE2: 7 reactions and 9 genes.
The model file names no subsystems; reactions are grouped by the subsystem or pathway that their identifiers have in BiGG, VMH, KEGG or MetaCyc, so a group may be only a fragment of its pathway.

- Isocitrate -> Glyoxylate + Succinate in the cytosol. Isocitrate lyase (EC 4.1.3.1), encoded by WP_091682369.1.
- Acetyl-CoA + Glyoxylate + H2O -> CoA + H+ + L-Malate in the cytosol. Malate synthase (EC 2.3.3.9), encoded by WP_091680066.1.
- L-Malate + NADP+ -> CO2 + NADPH + Pyruvate in the cytosol. Malic enzyme (NADP) (EC 1.1.1.40), encoded by WP_091679444.1.
- H2O + Diphosphate -> H+ + 2 Phosphate in the cytosol. Inorganic diphosphatase (EC 3.6.1.1), encoded by WP_091678211.1 or WP_091680312.1 or WP_091685383.1.
- H2O + Inorganic triphosphate -> H+ + Phosphate + Diphosphate in the cytosol. Inorganic triphosphatase (EC 3.6.1.25), encoded by WP_091678211.1 or WP_091680312.1.
- CO2 + H2O + Phosphoenolpyruvate -> H+ + Oxaloacetate + Phosphate in the cytosol. Phosphoenolpyruvate carboxylase (EC 4.1.1.31), encoded by WP_091675768.1 or WP_091680889.1.
- ATP + Oxaloacetate -> ADP + CO2 + Phosphoenolpyruvate in the cytosol. Phosphoenolpyruvate carboxykinase (EC 4.1.1.49), encoded by WP_091679676.1.

Genes: WP_091682369.1, WP_091680066.1, WP_091679444.1, WP_091678211.1, WP_091680312.1, WP_091685383.1, WP_091675768.1, WP_091680889.1, WP_091679676.1

Subsystem: Anaplerotic Reactions